Organism: Mycoplasmopsis mucosicanis. Proteins placed by automatic annotation (unreviewed entries).

Member: glycine hydroxymethyltransferase (EC 2.1.2.1). Genes: glyA (E1I18_00795, A0A507SYB9)
  (6R)-5,10-methylene-5,6,7,8-tetrahydrofolate + glycine + H2O = (6S)-5,6,7,8-tetrahydrofolate + L-serine [RHEA:15481]
Member: methylenetetrahydrofolate dehydrogenase (NADP(+)) (EC 1.5.1.5); methenyltetrahydrofolate cyclohydrolase (EC 3.5.4.9). Genes: folD (E1I18_00015, A0A507SSC6)
  (6R)-5,10-methylene-5,6,7,8-tetrahydrofolate + NADP(+) = (6R)-5,10-methenyltetrahydrofolate + NADPH [RHEA:22812]
  (6R)-5,10-methenyltetrahydrofolate + H2O = (6R)-10-formyltetrahydrofolate + H(+) [RHEA:23700]

Pathway: tetrahydrofolate interconversion (one-carbon metabolism) in Mycoplasmopsis mucosicanis.
